Organism: Candidatus Hoaglandella endobia. Proteins placed by automatic annotation (unreviewed entries).

Sub-pathway: glycine from L-serine
Step 1 of 1: glycine hydroxymethyltransferase (EC 2.1.2.1). Genes: glyA (TPER_HE00055, A0A143WTD4)
  (6R)-5,10-methylene-5,6,7,8-tetrahydrofolate + glycine + H2O = (6S)-5,6,7,8-tetrahydrofolate + L-serine [RHEA:15481]

Pathway: glycine biosynthesis (amino-acid biosynthesis) in Candidatus Hoaglandella endobia.
